Xylene degradation in Borrelia garinii (strain PBi)
Subsystem of Path2Models BMID000000140829, a genome-scale metabolic model of Borrelia garinii (strain PBi). It holds 1 reaction.
The model assigns no subsystems; reactions are grouped by the KEGG pathway of their KEGG reaction, so a group may be only a fragment of its pathway. Arrows are two-way because the pipeline did not curate directions.

1. acetaldehyde:NAD+ oxidoreductase (CoA-acetylating), EC 1.2.1.10
   H(+) + NADH(2-) + acetyl-CoA(4-) <=> CoA + acetaldehyde + NAD(+)  (intracellular)